Histidine metabolism in Acidihalobacter prosperus F5
Subsystem of EMBL GEMs Acidihalobacter prosperus F5, a genome-scale metabolic model of Acidihalobacter prosperus F5. It holds 11 reactions and 12 genes.
The model file names no subsystems; reactions are grouped by the subsystem or pathway that their identifiers have in BiGG, VMH, KEGG or MetaCyc, so a group may be only a fragment of its pathway.

reaction | equation | compartment | EC | gene rule | PMID
ALLTAHr: Allantoate amidinohydrolase  reversible | Allantoate + H2O ⇌ (-)-Ureidoglycolate + Urea | cytosol | 3.5.3.4 | - | -
PRPPS: Phosphoribosylpyrophosphate synthetase | ATP + Alpha-D-Ribose 5-phosphate ⇌ AMP + H+ + 5-Phospho-alpha-D-ribose 1-diphosphate | cytosol | 2.7.6.1 | WP_070077321.1 | -
ATPPRT: ATP phosphoribosyltransferase | ATP + 5-Phospho-alpha-D-ribose 1-diphosphate → Diphosphate + 1-(5-Phosphoribosyl)-ATP | cytosol | 2.4.2.17 | WP_070080113.1 | -
PRATPP: Phosphoribosyl-ATP pyrophosphatase | H2O + 1-(5-Phosphoribosyl)-ATP → H+ + Diphosphate + 1-(5-Phosphoribosyl)-AMP | cytosol | 3.6.1.31 | WP_070077134.1 | -
PRAMPC: Phosphoribosyl-AMP cyclohydrolase | H2O + 1-(5-Phosphoribosyl)-AMP → 1-(5-Phosphoribosyl)-5-[(5-phosphoribosylamino)methylideneamino]imidazole-4-carboxamide | cytosol | 3.5.4.19 | WP_070077133.1 | -
PRMICI: 1-(5-phosphoribosyl)-5-[(5-phosphoribosylamino)methylideneamino)imidazole-4-carboxamide isomerase | 1-(5-Phosphoribosyl)-5-[(5-phosphoribosylamino)methylideneamino]imidazole-4-carboxamide ⇌ 5-[(5-phospho-1-deoxyribulos-1-ylamino)methylideneamino]-1-(5-phosphoribosyl)imidazole-4-carboxamide | cytosol | 5.3.1.16 | WP_070077131.1 | -
IG3PS: Imidazole-glycerol-3-phosphate synthase | L-Glutamine + 5-[(5-phospho-1-deoxyribulos-1-ylamino)methylideneamino]-1-(5-phosphoribosyl)imidazole-4-carboxamide → 5-Amino-1-(5-Phospho-D-ribosyl)imidazole-4-carboxamide + D-erythro-1-(Imidazol-4-yl)glycerol 3-phosphate + L-Glutamate + H+ | cytosol | 4.1.3.- | WP_070077130.1 and WP_070077132.1 | -
IGPDH: Imidazoleglycerol-phosphate dehydratase | D-erythro-1-(Imidazol-4-yl)glycerol 3-phosphate → H2O + 3-(Imidazol-4-yl)-2-oxopropyl phosphate | cytosol | 4.2.1.19 | WP_070079798.1 | -
HSTPT: Histidinol-phosphate transaminase | L-Glutamate + 3-(Imidazol-4-yl)-2-oxopropyl phosphate → 2-Oxoglutarate + L-Histidinol phosphate | cytosol | 2.6.1.9 | WP_070078081.1 | -
HISTP: Histidinol-phosphatase | H2O + L-Histidinol phosphate → L-Histidinol + Phosphate | cytosol | 3.1.3.15 | WP_070077581.1 or WP_070080156.1 | -
HISTD: Histidinol dehydrogenase | H2O + L-Histidinol + 2 NAD+ → 3 H+ + L-Histidine + 2 NADH | cytosol | 1.1.1.23 | WP_070079374.1 | -

Genes: WP_070080113.1, WP_070079374.1, WP_070077581.1, WP_070080156.1, WP_070078081.1, WP_070077130.1, WP_070077132.1, WP_070079798.1, WP_070077133.1, WP_070077134.1, WP_070077131.1, WP_070077321.1